AGORA2 Escherichia coli ERR2221250: Fatty acid oxidation
Organism: Escherichia coli ERR2221250
10 reactions and 9 genes.

reaction | equation | compartment | EC | gene rule | PMID
ACACT2r: acetyl-CoA C-acyltransferase (butanoyl-CoA) (r) | Acetyl-CoA + Butanoyl-CoA <=> 3-Oxohexanoyl-CoA + Coenzyme A | cytosol | 2.3.1.16 | (ERR2221250.contigs.RAST.CDS.982 or ERR2221250.contigs.RAST.CDS.1502) or (ERR2221250.contigs.RAST.CDS.4144 or ERR2221250.contigs.RAST.CDS.1502 or ERR2221250.contigs.RAST.CDS.5063 or ERR2221250.contigs.RAST.CDS.982) | -
ACACT3r: acetyl-CoA C-acyltransferase (hexanoyl-CoA) (r) | Acetyl-CoA + Hexanoyl-CoA (n-C6:0CoA) <=> 3-Oxooctanoyl-CoA + Coenzyme A | cytosol | 2.3.1.16 | ERR2221250.contigs.RAST.CDS.982 or ERR2221250.contigs.RAST.CDS.1502 | -
ACACT4r: acetyl-CoA C-acyltransferase (octanoyl-CoA) (r) | Acetyl-CoA + Octanoyl-CoA (n-C8:0CoA) <=> 3-Oxodecanoyl-CoA + Coenzyme A | cytosol | 2.3.1.16 | ERR2221250.contigs.RAST.CDS.982 or ERR2221250.contigs.RAST.CDS.1502 | -
ACACT5r: acetyl-CoA C-acyltransferase (decanoyl-CoA) (r) | Acetyl-CoA + Decanoyl-CoA (n-C10:0CoA) <=> 3-Oxododecanoyl-CoA + Coenzyme A | cytosol | 2.3.1.16 | ERR2221250.contigs.RAST.CDS.982 or ERR2221250.contigs.RAST.CDS.1502 | -
ACACT6r: acetyl-CoA C-acyltransferase (dodecanoyl-CoA) (r) | Acetyl-CoA + Dodecanoyl-CoA (n-C12:0CoA) <=> 3-Oxotetradecanoyl-CoA + Coenzyme A | cytosol | 2.3.1.16 | ERR2221250.contigs.RAST.CDS.982 or ERR2221250.contigs.RAST.CDS.1502 | -
ACACT7r: acetyl-CoA C-acyltransferase (tetradecanoyl-CoA) (r) | Acetyl-CoA + Tetradecanoyl-CoA (n-C14:0CoA) <=> 3-oxopalmitoyl-CoA(4-) + Coenzyme A | cytosol | 2.3.1.16 | ERR2221250.contigs.RAST.CDS.1502 or ERR2221250.contigs.RAST.CDS.982 | -
ACOATA: Acetyl Coenzyme A Acp Transacylase | acyl carrier protein + Acetyl-CoA <=> Acetyl-ACP + Coenzyme A | cytosol | 2.3.1.38 | ERR2221250.contigs.RAST.CDS.3548 and ERR2221250.contigs.RAST.CDS.3544 | -
BBTCOAOX: Butyrobetainyl-CoA conversion to crotonobetainyl-CoA | gamma-butyrobetainyl-CoA + Nicotinamide adenine dinucleotide <=> crotonobetainyl-CoA + proton + Nicotinamide adenine dinucleotide - reduced | cytosol | - | - | -
CRNCBCT: crotonobetainyl-CoA: carnitine CoA transferase | L-Carnitine + crotonobetainyl-CoA <=> L-Carnitinyl-CoA + crotonobetaine | cytosol | 2.8.3.21 | ERR2221250.contigs.RAST.CDS.2534 | -
MCOATA: Malonyl Coenzyme A-Acp Transacylase | acyl carrier protein + Malonyl-CoA <=> Coenzyme A + Malonyl-[acyl-carrier protein] | cytosol | 2.3.1.85 | ERR2221250.contigs.RAST.CDS.3547 or ERR2221250.contigs.RAST.CDS.437 | -